Organism: Mycolicibacterium fluoranthenivorans. Proteins placed by automatic annotation (unreviewed entries).

Member: coproporphyrinogen III oxidase (coproporphyrin-forming) (EC 1.3.3.15). Genes: FHU31_002641 (A0A7X5TZL3)
  coproporphyrinogen III + 3 O2 = coproporphyrin III + 3 H2O2 [RHEA:43436]
Member: coproporphyrin ferrochelatase (EC 4.99.1.9). Genes: cpfC (FHU31_002939, A0A7X5ZDE4)
  Fe-coproporphyrin III + 2 H(+) = coproporphyrin III + Fe(2+) [RHEA:49572]

Pathway: protoheme biosynthesis (porphyrin-containing compound metabolism) in Mycolicibacterium fluoranthenivorans.
